One subsystem of AGORA2 Agrobacterium fabrum str C58, a genome-scale metabolic model of Agrobacterium fabrum str C58, version 2.01: 16 reactions and 11 genes.

- 2-Octaprenyl-3-methyl-6-methoxy-1,4-benzoquinone + NADPH + O2 -> H2O + NADP+ + 2-Octaprenyl-3-methyl-5-hydroxy-6-methoxy-1,4-benzoquinone in the cytosol. oxidoreductase (EC 1.14.13.-), encoded by 176299.1.1810_17.peg. MetaNetX MNXR60025.
- S-Adenosyl-L-methionine + 2-Octaprenyl-3-methyl-5-hydroxy-6-methoxy-1,4-benzoquinone <-> S-Adenosyl-L-homocysteine + Ubiquinone-8 in the cytosol. 3-demethylubiquinone-9 3-o-methyltransferase (EC 2.1.1.64), encoded by 176299.1.3232_10.peg or 176299.1.3348_11.peg or 176299.1.3348_11.peg. MetaNetX MNXR85363.
- 2-Demethylmenaquinone 8 + S-Adenosyl-L-methionine <-> S-Adenosyl-L-homocysteine + H+ + Menaquinone 8 in the cytosol. S-adenosylmethione:2-demthylmenaquinone methyltransferase (menaquinone 8), encoded by 176299.1.312.peg or 176299.1.3790.peg or 176299.1.4094.peg. MetaNetX MNXR68360.
- chorismate -> 4-hydroxybenzoate + Pyruvate in the cytosol. Chorismate pyruvate lyase (EC 4.1.3.40), no gene assigned. MetaNetX MNXR1161.
- 4-hydroxybenzoate + all-trans-Octaprenyl diphosphate -> 3-Octaprenyl-4-hydroxybenzoate + Diphosphate in the cytosol. Hydroxybenzoate octaprenyltransferase (EC 2.5.1.39), encoded by 176299.1.644_4.peg. MetaNetX MNXR55621.
- 3-Octaprenyl-4-hydroxybenzoate + H+ -> 2-Octaprenylphenol + CO2 in the cytosol. Octaprenyl-hydroxybenzoate decarboxylase (EC 4.1.1.-), encoded by ATU_RS20595 [Atu4394] or ATU_RS20590 [Atu4393]. MetaNetX MNXR3978.
- 2-Octaprenylphenol + H+ + NADPH + O2 -> 2-Octaprenyl-6-hydroxyphenol + H2O + NADP+ in the cytosol. R04987 (EC 1.14.13.-), encoded by 176299.1.2764.peg. MetaNetX MNXR15867.
- 2-Octaprenyl-6-hydroxyphenol + S-Adenosyl-L-methionine -> 2-Octaprenyl-6-methoxyphenol + S-Adenosyl-L-homocysteine + H+ in the cytosol. 2-octaprenyl-6-hydroxyphenol methylase (EC 2.1.1.222, 2.1.1.64), encoded by 176299.1.3232_10.peg or 176299.1.3348_11.peg or 176299.1.3348_11.peg. MetaNetX MNXR3953.
- 2-Octaprenyl-6-methoxyphenol + O2 -> 2-Octaprenyl-6-methoxy-1,4-benzoquinone + H2O in the cytosol. 2-octaprenyl-6-methoxyphenol hydroxylase (EC 1.14.13.-), encoded by 176299.1.2764.peg. MetaNetX MNXR80794.
- 2-Octaprenyl-6-methoxyphenol + 2 ATP + 3 H2O + NAD+ -> 2-Octaprenyl-6-methoxy-1,4-benzoquinol + 2 ADP + 3 H+ + NADH + 2 phosphate in the cytosol. 2-octaprenyl-6-methoxyphenol hydroxylase (anaerobic) (EC 1.14.13.-), no gene assigned.
- 2-Octaprenyl-6-methoxy-1,4-benzoquinol + S-Adenosyl-L-methionine -> 2-Octaprenyl-3-methyl-6-methoxy- 1,4-benzoquinol + S-Adenosyl-L-homocysteine + H+ in the cytosol. 2-Octaprenyl-6-methoxy-benzoquinol methylase (EC 2.1.1.201), no gene assigned. MetaNetX MNXR69584.
- 2-Octaprenyl-3-methyl-6-methoxy- 1,4-benzoquinol + 2 ATP + 3 H2O + NAD+ -> 2-Octaprenyl-3-methyl-5-hydroxy-6-methoxy-1,4-benzoquinol + 2 ADP + 3 H+ + NADH + 2 phosphate in the cytosol. 2-Octaprenyl-3-methyl-6-methoxy-1,4-benzoquinol hydroxylase (anaerobic) (EC 1.14.13.-), no gene assigned. MetaNetX MNXR69587.
- 2-Octaprenyl-3-methyl-5-hydroxy-6-methoxy-1,4-benzoquinol + S-Adenosyl-L-methionine -> S-Adenosyl-L-homocysteine + H+ + Ubiquinol-8 in the cytosol. 3-Dimethylubiquinonol 3-methyltransferase (EC 2.1.1.64), no gene assigned. MetaNetX MNXR1632.
- 2-Octaprenylphenol + 2 ATP + 3 H2O + NAD+ -> 2-Octaprenyl-6-hydroxyphenol + 2 ADP + 3 H+ + NADH + 2 phosphate in the cytosol. 2-Octaprenylphenol hydroxylase (anaerobic), no gene assigned. MetaNetX MNXR3981.
- 1,4-dihydroxy-6-naphthoate + H+ + all-trans-Octaprenyl diphosphate -> 2-Demethylmenaquinol 8 + CO2 + Diphosphate in the cytosol. 1,4-dihydroxy-6-naphthoate octaprenyltransferase (predicted reaction), encoded by 176299.1.4203.peg.
- 2-Demethylmenaquinol 8 + S-Adenosyl-L-methionine -> S-Adenosyl-L-homocysteine + H+ + Menaquinol 8 in the cytosol. S-adenosylmethione:2-demthylmenaquinole methyltransferase (menaquinone 8) (EC 2.1.1.163), no gene assigned. MetaNetX MNXR710.

Subsystem: Ubiquinone and other terpenoid-quinone biosynthesis